Pathway: Tryptophan metabolism - Photobacterium atrarenae
KEGG pathway pate00380
Organism: Photobacterium atrarenae (Prokaryotes > Bacteria > other Gammaproteobacteria > Photobacterium)
Derived from the reference map by orthology, which does not show that the pathway is active here.
Only part of this genome's gene assignments is listed here.
Class: Metabolism > Amino acid metabolism

Reactions
- 2-Aminomuconate semialdehyde => 2-Aminomuconate. 2-Aminomuconate semialdehyde + NAD+ + H2O <=> 2-Aminomuconate + H+ + NADH (R03889, EC 1.2.1.32). Catalysed by aminomuconate-semialdehyde/2-hydroxymuconate-6-semialdehyde dehydrogenase: NNL38_21630.
- L-Tryptophan => Indole. L-Tryptophan + H2O <=> Indole + Pyruvate + Ammonia (R00673, EC 4.1.99.1). Catalysed by tryptophanase: NNL38_17160, tnaA (NNL38_20845).
- 3-Hydroxyanthranilate => Cinnavalininate. 2 3-Hydroxyanthranilate + 4 Oxygen <=> Cinnavalininate + 2 Superoxide + 2 Hydrogen peroxide + 2 H+ (R02670, EC 1.11.1.21). Catalysed by catalase-peroxidase: katG (NNL38_21325).
- Indole-3-acetaldehyde => Indole-3-acetate. Indole-3-acetaldehyde + NAD+ + H2O <=> Indole-3-acetate + NADH + H+ (R02678, EC 1.2.1.3). Catalysed by aldehyde dehydrogenase (NAD+): NNL38_08125.
- 2-Oxoadipate => Glutaryl-CoA. 2-Oxoadipate + CoA + NAD+ <=> Glutaryl-CoA + CO2 + NADH + H+ (R01933, EC 1.2.1.-). Catalysed by dihydrolipoyl dehydrogenase: NNL38_01065, lpdA (NNL38_01910); 2-oxoglutarate dehydrogenase E2 component (dihydrolipoamide succinyltransferase): odhB (NNL38_04475).
- Crotonoyl-CoA => (S)-3-Hydroxybutanoyl-CoA. (S)-3-Hydroxybutanoyl-CoA <=> Crotonoyl-CoA + H2O (R03026, EC 4.2.1.17). Catalysed by 3-hydroxyacyl-CoA dehydrogenase / enoyl-CoA hydratase / 3-hydroxybutyryl-CoA epimerase: fadJ (NNL38_04035); 3-hydroxyacyl-CoA dehydrogenase / enoyl-CoA hydratase / 3-hydroxybutyryl-CoA epimerase / enoyl-CoA isomerase: fadB (NNL38_00085).
- (S)-3-Hydroxybutanoyl-CoA => Acetoacetyl-CoA. (S)-3-Hydroxybutanoyl-CoA + NAD+ <=> Acetoacetyl-CoA + NADH + H+ (R01975, EC 1.1.1.35). Catalysed by 3-hydroxyacyl-CoA dehydrogenase / enoyl-CoA hydratase / 3-hydroxybutyryl-CoA epimerase: fadJ; 3-hydroxyacyl-CoA dehydrogenase / enoyl-CoA hydratase / 3-hydroxybutyryl-CoA epimerase / enoyl-CoA isomerase: fadB.
- Acetoacetyl-CoA => Acetyl-CoA. 2 Acetyl-CoA <=> CoA + Acetoacetyl-CoA (R00238, EC 2.3.1.9). Catalysed by acetyl-CoA C-acetyltransferase: NNL38_16130, NNL38_17370, NNL38_22620.
- 5-Hydroxyindoleacetaldehyde => 5-Hydroxyindoleacetate. 5-Hydroxyindoleacetaldehyde + NAD+ + H2O <=> 5-Hydroxyindoleacetate + H+ + NADH (R04903, EC 1.2.1.3). Catalysed by aldehyde dehydrogenase (NAD+): NNL38_08125.
